# Viral life cycle - HIV-1 - Octopus bimaculoides (California two-spot octopus)
KEGG pathway obi03250
Organism: Octopus bimaculoides (California two-spot octopus) (Eukaryotes > Animals > other Protostomes > Mollusks)
Derived from the reference map by orthology, which does not show that the pathway is active here.
Class: Genetic Information Processing > Information processing in viruses

## Interactions and regulation (reference wiring, genes placed by orthology)
* 106883725 [HGS] binds 106874961 [TSG101].
* 106869380 [TRPO3] binds 106876145 [CPSF6_7].
* 106876145 [CPSF6_7] binds 106869380 [TRPO3].
* 106877227 [RAN] binds 106877761 [XPO1].
* 106871831 [CDK9] phosphorylates 106874145 [WHSC2] group (106874145 [WHSC2], 106874562 [COBRA1], 106883768 [TH1L], 106876999 [RDBP]) and 106869069 [SUPT4H1]/106881540 [SUPT5H].

## Genes
* 106879480: protein bicaudal D isoform X1 [K18739]
* 106883674: deoxynucleoside triphosphate triphosphohydrolase SAMHD1 [K22544; EC 3.1.5.-]
* 106879870: deoxynucleoside triphosphate triphosphohydrolase SAMHD1 [K22544; EC 3.1.5.-]
* 106869321: peptidyl-prolyl cis-trans isomerase NIMA-interacting 1 [K09578; EC 5.2.1.8]
* 106868974: SWI/SNF-related matrix-associated actin-dependent regulator of chromatin subfamily B member 1 isoform X1 [K11648]
* 106876145: cleavage and polyadenylation specificity factor subunit 6 [K14398]
* 106869380: transportin-3 [K15436]
* 106881551: nuclear pore complex protein Nup153 isoform X1 [K14296]
* 106876257: CREB-binding protein [K04498; EC 2.3.1.48]
* 106871034: histone acetyltransferase KAT2A isoform X1 [K06062; EC 2.3.1.48]
* 106871831: cyclin-dependent kinase 9 isoform X1 [K02211; EC 2.7.11.22, 2.7.11.23]
* 106879624: cyclin-T1 [K15188]
* 106877274: RNA polymerase II elongation factor ELL2 [K15183]
* 106883684: protein AF-9 isoform X1 [K15187]
* 106874145: negative elongation factor A [K15179]
* 106874562: negative elongation factor B [K15180]
* 106883768: negative elongation factor D isoform X1 [K15181]
* 106876999: negative elongation factor E isoform X1 [K15182]
* 106869069: transcription elongation factor SPT4 [K15171]
* 106881540: transcription elongation factor SPT5 isoform X1 [K15172]
* 106877761: exportin-1 [K14290]
* 106877227: GTP-binding nuclear protein Ran [K07936]
* 106882877: furin-like protease kpc-1 isoform X1 [K01349; EC 3.4.21.75]
* 106874431: serine incorporator 5 [K25655]
* 106883725: hepatocyte growth factor-regulated tyrosine kinase substrate isoform X1 [K12182]
* 106874961: tumor susceptibility gene 101 protein isoform X1 [K12183]
* 106882804: charged multivesicular body protein 6-A [K12195]
* 106874373: charged multivesicular body protein 4c isoform X1 [K12194]
* 106873542: programmed cell death 6-interacting protein [K12200]
* 106880462: vacuolar protein sorting-associated protein 4 isoform X1 [K12196]
* 106881709: uncharacterized protein LOC106881709 [K12196]
